Nucleotide excision repair - Vibrio scophthalmi
KEGG pathway vsc03420
Organism: Vibrio scophthalmi (Prokaryotes > Bacteria > other Gammaproteobacteria > Vibrio)
The steps and any description are KEGG's general ones. This genome's genes are matched to them by orthology.
Class: Genetic Information Processing > Replication and repair

[Genes]
  VSVS12_01359: Transcription-repair-coupling factor [K03723; EC 5.6.2.4]
  VSVS12_00582: UvrABC system protein [K03701]
  VSVS12_01060: UvrABC system protein [K03702]
  VSVS12_03968: UvrABC system protein [K03702]
  VSVS12_02010: UvrABC system protein [K03703]
  uvrD (VSVS12_00074): DNA helicase [K03657; EC 5.6.2.4]
  dpo1 (VSVS12_00121): DNA-directed DNA polymerase [K02335; EC 2.7.7.7]
  ligA (VSVS12_00935): DNA ligase (NAD(+)) [K01972; EC 6.5.1.2]
